# Propanoate metabolism - Spiribacter salinus
KEGG pathway ssal00640
Organism: Spiribacter salinus (Prokaryotes > Bacteria > other Gammaproteobacteria > Spiribacter)
The steps and any description are KEGG's general ones. This genome's genes are matched to them by orthology.
Class: Metabolism > Carbohydrate metabolism

## Reactions
3-Oxopropanoate => Acetyl-CoA. 3-Oxopropanoate + CoA + NAD+ <=> Acetyl-CoA + CO2 + NADH + H+ (R00705, EC 1.2.1.18, 1.2.1.27). Catalysed by malonate-semialdehyde dehydrogenase (acetylating) / methylmalonate-semialdehyde dehydrogenase: SPISAL_08065.
3-Oxopropanoate => Acetyl-CoA. 3-Oxopropanoate + CoA + NADP+ <=> Acetyl-CoA + CO2 + NADPH + H+ (R00706, EC 1.2.1.18). Catalysed by malonate-semialdehyde dehydrogenase (acetylating) / methylmalonate-semialdehyde dehydrogenase: SPISAL_08065.
Oxaloacetate + Propanoyl-CoA <=> 2-Methylcitrate. 2-Methylcitrate + CoA <=> Propanoyl-CoA + Oxaloacetate + H2O (R00931, EC 2.3.3.5). Catalysed by 2-methylcitrate synthase: SPISAL_00390.
2-Methylcitrate => (Z)-But-2-ene-1,2,3-tricarboxylate. 2-Methylcitrate <=> (Z)-But-2-ene-1,2,3-tricarboxylate + H2O (R04424, EC 4.2.1.79). Catalysed by 2-methylcitrate dehydratase: prpD (SPISAL_00395).
Propanoyl-CoA <=> Propionyladenylate. Propionyladenylate + CoA <=> AMP + Propanoyl-CoA (R00926, EC 6.2.1.1, 6.2.1.17). Catalysed by acetyl-CoA synthetase: SPISAL_03230; propionyl-CoA synthetase: SPISAL_05180.
Propionyladenylate <=> Propanoate. ATP + Propanoate <=> Diphosphate + Propionyladenylate (R01354, EC 6.2.1.1, 6.2.1.17). Catalysed by acetyl-CoA synthetase: SPISAL_03230; propionyl-CoA synthetase: SPISAL_05180.
Enzyme N6-(dihydrolipoyl)lysine => Enzyme N6-(lipoyl)lysine. Enzyme N6-(dihydrolipoyl)lysine + NAD+ <=> Enzyme N6-(lipoyl)lysine + NADH + H+ (R07618, EC 1.8.1.4). Catalysed by dihydrolipoyl dehydrogenase: SPISAL_00385, SPISAL_00205.
beta-Alanine <=> 3-Oxopropanoate. beta-Alanine + 2-Oxoglutarate <=> 3-Oxopropanoate + L-Glutamate (R00908, EC 2.6.1.19). Catalysed by 4-aminobutyrate aminotransferase: SPISAL_02400.
Acetyl-CoA => Malonyl-CoA. ATP + Acetyl-CoA + HCO3- <=> ADP + Orthophosphate + Malonyl-CoA (R00742, EC 6.4.1.2). Catalysed by acetyl-CoA carboxylase, biotin carboxylase subunit: SPISAL_00600; acetyl-CoA carboxylase carboxyl transferase subunit alpha: SPISAL_04420; acetyl-CoA carboxylase carboxyl transferase subunit beta: SPISAL_06445; acetyl-CoA carboxylase biotin carboxyl carrier protein: SPISAL_00605.
(S)-Methylmalonate semialdehyde => Propanoyl-CoA. (S)-Methylmalonate semialdehyde + CoA + NAD+ <=> Propanoyl-CoA + CO2 + NADH + H+ (R00935, EC 1.2.1.27). Catalysed by malonate-semialdehyde dehydrogenase (acetylating) / methylmalonate-semialdehyde dehydrogenase: SPISAL_08065.
Succinate <=> Succinyl-CoA. ATP + Succinate + CoA <=> ADP + Orthophosphate + Succinyl-CoA (R00405, EC 6.2.1.5). Catalysed by succinyl-CoA synthetase alpha subunit: SPISAL_01915; succinyl-CoA synthetase beta subunit: sucC (SPISAL_01910).

## Modules complete in this genome
Methylcitrate cycle (M00982)
